# Tyrosine metabolism - Thiorhodovibrio frisius
KEGG pathway tfri00350
Organism: Thiorhodovibrio frisius (Prokaryotes > Bacteria > other Gammaproteobacteria > Thiorhodovibrio)
The steps and any description are KEGG's general ones. This genome's genes are matched to them by orthology.
Only part of this genome's gene assignments is listed here.
Class: Metabolism > Amino acid metabolism

Reactions:
L-Tyrosine <=> 3-(4-Hydroxyphenyl)pyruvate. L-Tyrosine + 2-Oxoglutarate <=> 3-(4-Hydroxyphenyl)pyruvate + L-Glutamate (R00734, EC 2.6.1.1, 2.6.1.9). Catalysed by aspartate aminotransferase: Thiofri_03583; histidinol-phosphate aminotransferase: hisC2_1 (Thiofri_02516), hisC2_2 (Thiofri_04741).
Succinate semialdehyde => Succinate. Succinate semialdehyde + NAD+ + H2O <=> Succinate + NADH + H+ (R00713, EC 1.2.1.16). Catalysed by succinate-semialdehyde dehydrogenase / glutarate-semialdehyde dehydrogenase: sad (Thiofri_03238).
Succinate semialdehyde => Succinate. Succinate semialdehyde + NADP+ + H2O <=> Succinate + NADPH + H+ (R00714, EC 1.2.1.16, 1.2.1.79). Catalysed by succinate-semialdehyde dehydrogenase / glutarate-semialdehyde dehydrogenase: sad.
